RNA processing > organelle machinery > RNA modification > C-to-U RNA editing > PPR-type RNA editing factor activities > RNA editing factor (MEF25)
Trochodendron aralioides, MapMan bin assignment (PLAZA 5.0)

Identifier: 16.11.3.3.4.30
Parent bin: RNA processing > organelle machinery > RNA modification > C-to-U RNA editing > PPR-type RNA editing factor activities

Genes assigned to this bin (1):
- TAR636G1836
